A KEGG organism pathway
Organism: Tenacibaculum tangerinum (Prokaryotes > Bacteria > Bacteroidota > Tenacibaculum)
Genes are placed on KEGG's reference pathway by orthology. The organism may not use every step.
Only part of this genome's gene assignments is listed here.

Reactions:
  Acetyl-CoA <=> Acetoacetyl-CoA. 2 Acetyl-CoA <=> CoA + Acetoacetyl-CoA (R00238, EC 2.3.1.9). Catalysed by acetyl-CoA C-acetyltransferase: P8625_15625.
  (S)-3-Hydroxy-3-methylglutaryl-CoA => Acetoacetate + Acetyl-CoA. (S)-3-Hydroxy-3-methylglutaryl-CoA <=> Acetyl-CoA + Acetoacetate (R01360, EC 4.1.3.4). Catalysed by hydroxymethylglutaryl-CoA lyase: P8625_04225.
  Acetoacetate <=> Acetoacetyl-CoA. Succinyl-CoA + Acetoacetate <=> Succinate + Acetoacetyl-CoA (R00410, EC 2.8.3.5). Catalysed by 3-oxoacid CoA-transferase subunit A: P8625_11600; 3-oxoacid CoA-transferase subunit B: P8625_11610.
  Succinate <=> Fumarate. Quinone + Succinate <=> Hydroquinone + Fumarate (R02164, EC 1.3.5.1). Catalysed by succinate dehydrogenase flavoprotein subunit: P8625_11270; succinate dehydrogenase iron-sulfur subunit: P8625_11275; succinate dehydrogenase cytochrome b subunit: P8625_11265.
  Pyruvate => (S)-2-Acetolactate. (S)-2-Acetolactate + CO2 <=> 2 Pyruvate (R00226, EC 2.2.1.6). Catalysed by acetolactate synthase I/III small subunit: ilvN (P8625_03660).
  Crotonoyl-CoA <=> (S)-3-Hydroxybutanoyl-CoA. (S)-3-Hydroxybutanoyl-CoA <=> Crotonoyl-CoA + H2O (R03026, EC 4.2.1.150). Catalysed by short-chain-enoyl-CoA hydratase: P8625_10565.
  (S)-3-Hydroxybutanoyl-CoA <=> Acetoacetyl-CoA. (S)-3-Hydroxybutanoyl-CoA + NAD+ <=> Acetoacetyl-CoA + NADH + H+ (R01975, EC 1.1.1.35). Catalysed by 3-hydroxyacyl-CoA dehydrogenase: P8625_07100.
  (S)-3-Hydroxybutanoyl-CoA <=> Acetoacetyl-CoA. (S)-3-Hydroxybutanoyl-CoA + NADP+ <=> Acetoacetyl-CoA + NADPH + H+ (R01976, EC 1.1.1.157). Catalysed by 3-hydroxybutyryl-CoA dehydrogenase: P8625_03795.

The pathway described above: Butanoate metabolism - Tenacibaculum tangerinum
KEGG pathway ttg00650
Class: Metabolism > Carbohydrate metabolism
